Organism: Desulfurispirillum indicum S5. Proteins placed by automatic annotation (unreviewed entries).

Member: D-alanine--D-alanine ligase (EC 6.3.2.4). Genes: ddl (Selin_2266, E6W422)
  2 D-alanine + ATP = D-alanyl-D-alanine + ADP + phosphate + H(+) [RHEA:11224]
Member: UDP-N-acetylmuramate dehydrogenase (EC 1.3.1.98). Genes: murB (Selin_0652, E6W1E4)
  UDP-N-acetyl-alpha-D-muramate + NADP(+) = UDP-N-acetyl-3-O-(1-carboxyvinyl)-alpha-D-glucosamine + NADPH + H(+) [RHEA:12248]
Member: glutamate racemase (EC 5.1.1.3). Genes: murI (Selin_0544, E6W0P0)
  L-glutamate = D-glutamate [RHEA:12813]
Member: UDP-N-acetylmuramoyl-L-alanine--D-glutamate ligase (EC 6.3.2.9). Genes: murD (Selin_0429, E6W056)
  UDP-N-acetyl-alpha-D-muramoyl-L-alanine + D-glutamate + ATP = UDP-N-acetyl-alpha-D-muramoyl-L-alanyl-D-glutamate + ADP + phosphate + H(+) [RHEA:16429]
Member: UDP-N-acetylglucosamine 1-carboxyvinyltransferase (EC 2.5.1.7). Genes: murA (Selin_0276, E6W6N2)
  phosphoenolpyruvate + UDP-N-acetyl-alpha-D-glucosamine = UDP-N-acetyl-3-O-(1-carboxyvinyl)-alpha-D-glucosamine + phosphate [RHEA:18681]
Member: UDP-N-acetylmuramate--L-alanine ligase (EC 6.3.2.8). Genes: murC (Selin_0651, E6W1E3)
  UDP-N-acetyl-alpha-D-muramate + L-alanine + ATP = UDP-N-acetyl-alpha-D-muramoyl-L-alanine + ADP + phosphate + H(+) [RHEA:23372]
Member: UDP-N-acetylmuramoyl-L-alanyl-D-glutamate--2,6-diaminopimelate ligase (EC 6.3.2.13). Genes: murE (Selin_2046, E6W2U1)
  UDP-N-acetyl-alpha-D-muramoyl-L-alanyl-D-glutamate + meso-2,6-diaminopimelate + ATP = UDP-N-acetyl-alpha-D-muramoyl-L-alanyl-gamma-D-glutamyl-meso-2,6-diaminopimelate + ADP + phosphate + H(+) [RHEA:23676]
Member: peptidoglycan glycosyltransferase (EC 2.4.99.28). Genes: rodA (Selin_0776, E6W261)
  [GlcNAc-(1->4)-Mur2Ac(oyl-L-Ala-gamma-D-Glu-L-Lys-D-Ala-D-Ala)](n)-di-trans,octa-cis-undecaprenyl diphosphate + beta-D-GlcNAc-(1->4)-Mur2Ac(oyl-L-Ala-gamma-D-Glu-L-Lys-D-Ala-D-Ala)-di-trans,octa-cis-undecaprenyl diphosphate = [GlcNAc-(1->4)-Mur2Ac(oyl-L-Ala-gamma-D-Glu-L-Lys-D-Ala-D-Ala)](n+1)-di-trans,octa-cis-undecaprenyl diphosphate + di-trans,octa-cis-undecaprenyl diphosphate + H(+) [RHEA:23708]
Member: UDP-N-acetylmuramoyl-tripeptide--D-alanyl-D-alanine ligase (EC 6.3.2.10). Genes: Selin_0427 (E6W054)
  D-alanyl-D-alanine + UDP-N-acetyl-alpha-D-muramoyl-L-alanyl-gamma-D-glutamyl-meso-2,6-diaminopimelate + ATP = UDP-N-acetyl-alpha-D-muramoyl-L-alanyl-gamma-D-glutamyl-meso-2,6-diaminopimeloyl-D-alanyl-D-alanine + ADP + phosphate + H(+) [RHEA:28374]
Member: phospho-N-acetylmuramoyl-pentapeptide-transferase (EC 2.7.8.13). Genes: mraY (Selin_0428, E6W055)
  UDP-N-acetyl-alpha-D-muramoyl-L-alanyl-gamma-D-glutamyl-meso-2,6-diaminopimeloyl-D-alanyl-D-alanine + di-trans,octa-cis-undecaprenyl phosphate = di-trans,octa-cis-undecaprenyl diphospho-N-acetyl-alpha-D-muramoyl-L-alanyl-D-glutamyl-meso-2,6-diaminopimeloyl-D-alanyl-D-alanine + UMP [RHEA:28386]
Member: undecaprenyldiphospho-muramoylpentapeptide beta-N-acetylglucosaminyltransferase (EC 2.4.1.227). Genes: murG (Selin_0431, E6W058)
  di-trans,octa-cis-undecaprenyl diphospho-N-acetyl-alpha-D-muramoyl-L-alanyl-D-glutamyl-meso-2,6-diaminopimeloyl-D-alanyl-D-alanine + UDP-N-acetyl-alpha-D-glucosamine = di-trans,octa-cis-undecaprenyl diphospho-[N-acetyl-alpha-D-glucosaminyl-(1->4)]-N-acetyl-alpha-D-muramoyl-L-alanyl-D-glutamyl-meso-2,6-diaminopimeloyl-D-alanyl-D-alanine + UDP + H(+) [RHEA:31227]
Other members. Genes: Selin_1904 (E6W205), murJ (Selin_1167, E6W4C8), Selin_0084 (E6W4W5)

Pathway: peptidoglycan biosynthesis (cell wall biogenesis) in Desulfurispirillum indicum S5.
